EMBL GEMs Nautilia profundicola AmH: Alternate Carbon Metabolism
Organism: Nautilia profundicola AmH
22 reactions and 17 genes.
The model file names no subsystems; reactions are grouped by the subsystem or pathway that their identifiers have in BiGG, VMH, KEGG or MetaCyc, so a group may be only a fragment of its pathway.

1. Arabinose-5-phosphate isomerase, EC 5.3.1.13
   D-Ribulose 5-phosphate <=> D-Arabinose 5-phosphate  (cytosol)
   Genes: WP_012664030.1

2. Acetate-CoA ligase (ADP-forming), EC 6.2.1.13
   ATP + CoA + Propionate (n-C3:0) => ADP + Phosphate + Propanoyl-CoA  (cytosol)

3. Pyruvate synthase
   2-Oxobutanoate + CoA + Ferredoxin (oxidized form 4:2) <=> CO2 + H+ + Propanoyl-CoA + Ferredoxin (reduced form 4:2)  (cytosol)

4. 4-methyl-2-oxopentaoate dehydrogenase (ferredoxin)
   4-Methyl-2-oxopentanoate + CoA + Ferredoxin (oxidized form 4:2) <=> CO2 + H+ + Isovaleryl-CoA + Ferredoxin (reduced form 4:2)  (cytosol)

5. 3-methyl-2-oxobutanoate dehydrogenase (ferredoxin)
   3-Methyl-2-oxobutanoate + CoA + Ferredoxin (oxidized form 4:2) <=> CO2 + H+ + Isobutyryl-CoA + Ferredoxin (reduced form 4:2)  (cytosol)

6. N-Acetylneuraminate lyase, EC 4.1.3.3
   N-Acetylneuraminate => N-Acetyl-D-mannosamine + Pyruvate  (cytosol)

7. Alcohol dehydrogenase (glycerol), EC 1.1.1.72
   D-Glyceraldehyde + H+ + NADH <=> Glycerol + NAD+  (cytosol)

8. L-fucose isomerase, EC 5.3.1.3
   D Arabinose <=> D-Ribulose  (cytosol)
   Genes: WP_015902543.1

9. 3,5-cyclic-nucleotide phosphodiesterase
   H2O + Cyclic diguanosine monophosphate => H+ + 5-Phosphoguanylyl(3->5)guanosine  (cytosol)
   Genes: WP_012663816.1 or WP_012663882.1 or WP_015901778.1 or WP_015901916.1 or WP_015902307.1 or WP_015902686.1

10. Fatty acid oxidation (Butanoyl-CoA )
   Butanoyl-CoA + FAD + H2O + NAD+ => Acetoacetyl-CoA + FADH2 + H+ + NADH  (cytosol)

11. Glycerol-3-phosphate dehydrogenase (NADP), EC 1.1.1.94
   Glycerol 3-phosphate + NADP+ <=> Dihydroxyacetone phosphate + H+ + NADPH  (cytosol)
   Genes: WP_012663917.1

12. Hexokinase (D-mannose:ATP), EC 2.7.1.7
   ATP + D-Mannose => ADP + H+ + D-Mannose 6-phosphate  (cytosol)

13. Mannose-6-phosphate isomerase, EC 5.3.1.8
   D-Mannose 6-phosphate <=> D-Fructose 6-phosphate  (cytosol)
   Genes: WP_015901806.1

14. Phosphomannomutase, EC 5.4.2.8
   D-Mannose 1-phosphate <=> D-Mannose 6-phosphate  (cytosol)
   Genes: WP_012663711.1

15. Hydroxypyruvate reductase (NADH), EC 1.1.1.81
   H+ + Hydroxypyruvate + NADH => (R)-Glycerate + NAD+  (cytosol)
   Genes: WP_012663539.1

16. 2-methylcitrate dehydratase, EC 4.2.1.79
   2-Methylcitrate => Cis-2-Methylaconitate + H2O  (cytosol)

17. 2-methylisocitrate dehydratase, EC 4.2.1.99
   Cis-2-Methylaconitate + H2O <=> Methylisocitrate  (cytosol)
   Genes: WP_015902639.1

18. Phenylacetate-CoA ligase, EC 6.2.1.30
   ATP + CoA + Phenylacetic acid => AMP + Phenylacetyl-CoA + Diphosphate  (cytosol)
   Genes: WP_041361822.1

19. Phosphoglycolate phosphatase, EC 3.1.3.18
   2-Phosphoglycolate + H2O => Glycolate + Phosphate  (cytosol)
   Genes: WP_012663677.1 or WP_015902133.1

20. UDPglucose 4-epimerase, EC 5.1.3.2
   UDPglucose <=> UDPgalactose  (cytosol)
   Genes: WP_012663537.1

21. UDPglucose--hexose-1-phosphate uridylyltransferase, EC 2.7.7.12
   Alpha-D-Galactose 1-phosphate + UDPglucose <=> D-Glucose 1-phosphate + UDPgalactose  (cytosol)

22. Phosphoglucomutase, EC 5.4.2.5
   D-Glucose 1-phosphate <=> D-Glucose 6-phosphate  (cytosol)